beta-Lactam resistance - Candidatus Contubernalis alkaliaceticus
KEGG pathway calk01501
Organism: Candidatus Contubernalis alkaliaceticus (Prokaryotes > Bacteria > other Bacillota > Contubernalis)
Derived from the reference map by orthology, which does not show that the pathway is active here.
Class: Human Diseases > Drug resistance: antimicrobial

The beta-lactam antibiotics are the most widely used group of antibiotics, which exert their effect by interfering with the structural crosslinking of peptidoglycans in bacterial cell walls. Over the past decades, a rapid increase in the number of beta-lactam-resistant clinical isolates is observed. Bacterial resistance to beta-lactam antibiotics can be achieved by any of the following strategies: producing inactivating enzymes called beta-lactamases, altering the beta-lactam targets of penicillin-binding proteins (PBPs), reducing transport of beta-lactams into the periplasmic space via changes in porins, and using the mechanisms for exclusion of beta-lactams by way of efflux pumps. Resistance may result from intrinsic properties of organisms, through gene mutations, and through plasmid- and transposon-specified genes.

[Interactions and regulation (reference wiring, genes placed by orthology)]
* beta-Lactam antibiotics inhibits HUE98_11350 [mrcA] and mrdA.
* beta-Lactam antibiotics indirectly activates HUE98_03400 [oppD]/HUE98_13415 [oppF].

[Genes]
* HUE98_03400: ABC transporter ATP-binding protein [K15583]
* HUE98_13415: ABC transporter ATP-binding protein [K10823]
* HUE98_11350: PBP1A family penicillin-binding protein [K05366; EC 2.4.99.28, 3.4.16.4]
* mrdA (HUE98_01810): penicillin-binding protein 2 [K05515; EC 3.4.16.4]
